A KEGG organism pathway
Organism: Rhodococcus sacchari (Prokaryotes > Bacteria > Actinomycetota > Rhodococcus)
Projected from a reference pathway through KEGG orthologs, so not all of it need apply to this organism.
Only part of this genome's gene assignments is listed here.

Reactions
* Dhurrin => (S)-4-Hydroxymandelonitrile. Dhurrin + H2O <=> (S)-4-Hydroxymandelonitrile + beta-D-Glucose (R10035, EC 3.2.1.21). Catalysed by beta-glucosidase: OED52_06425.
* Prunasin => Mandelonitrile. Prunasin + H2O <=> Mandelonitrile + D-Glucose (R02558, EC 3.2.1.21). Catalysed by beta-glucosidase: OED52_06425.
* Amygdalin => Prunasin. Prunasin + D-Glucose <=> Amygdalin + H2O (R02985, EC 3.2.1.21). Catalysed by beta-glucosidase: OED52_06425.
* Lotaustralin => (2R)-2-Hydroxy-2-methylbutanenitrile. Lotaustralin + H2O <=> (2R)-2-Hydroxy-2-methylbutanenitrile + beta-D-Glucose (R10039, EC 3.2.1.21). Catalysed by beta-glucosidase: OED52_06425.
* Linamarin => Acetone cyanohydrin. Linamarin + H2O <=> Acetone cyanohydrin + beta-D-Glucose (R10040, EC 3.2.1.21). Catalysed by beta-glucosidase: OED52_06425.

This pathway is Cyanoamino acid metabolism - Rhodococcus sacchari.
KEGG pathway rsf00460
Class: Metabolism > Metabolism of other amino acids
